GMP biosynthesis in Candidatus Enterovibrio escicola

Class: Purine metabolism. Proteins placed by automatic annotation (unreviewed entries).

Sub-pathway: GMP from XMP (L-Gln route)
Step 1 of 1: GMP synthase (glutamine-hydrolyzing) (EC 6.3.5.2). Genes: guaA (BTN49_0375, A0A2A5T5I4)
  XMP + L-glutamine + ATP + H2O = GMP + L-glutamate + AMP + diphosphate + 2 H(+) [RHEA:11680]
